# Lysine degradation - Micromonospora sp. HM134
KEGG pathway mich00310
Organism: Micromonospora sp. HM134 (Prokaryotes > Bacteria > Actinomycetota > Micromonospora)
Derived from the reference map by orthology, which does not show that the pathway is active here.
Class: Metabolism > Amino acid metabolism

## Reactions
  5-Aminopentanoate <=> 5-Oxopentanoate. 5-Aminopentanoate + 2-Oxoglutarate <=> 5-Oxopentanoate + L-Glutamate (R02274, EC 2.6.1.48). Catalysed by 4-aminobutyrate aminotransferase / (S)-3-amino-2-methylpropionate transaminase / 5-aminovalerate transaminase: gabT (FJK98_05160).
  5-Oxopentanoate <=> Glutarate. 5-Oxopentanoate + NAD+ + H2O <=> Glutarate + NADH + H+ (R02401, EC 1.2.1.20). Catalysed by succinate-semialdehyde dehydrogenase / glutarate-semialdehyde dehydrogenase: FJK98_21340, FJK98_10165, FJK98_26815.
  Glutaryl-CoA => Crotonoyl-CoA. Glutaryl-CoA + Electron-transferring flavoprotein <=> Crotonoyl-CoA + Reduced electron-transferring flavoprotein + CO2 (R02488, EC 1.3.8.6). Catalysed by glutaryl-CoA dehydrogenase: FJK98_02870.
  Crotonoyl-CoA => (S)-3-Hydroxybutanoyl-CoA. (S)-3-Hydroxybutanoyl-CoA <=> Crotonoyl-CoA + H2O (R03026, EC 4.2.1.17). Catalysed by enoyl-CoA hydratase: FJK98_06650.
  Acetoacetyl-CoA => Acetyl-CoA. 2 Acetyl-CoA <=> CoA + Acetoacetyl-CoA (R00238, EC 2.3.1.9). Catalysed by acetyl-CoA C-acetyltransferase: FJK98_20470, FJK98_26765, FJK98_00930, FJK98_04855.
  Enzyme N6-(dihydrolipoyl)lysine => Enzyme N6-(lipoyl)lysine. Enzyme N6-(dihydrolipoyl)lysine + NAD+ <=> Enzyme N6-(lipoyl)lysine + NADH + H+ (R07618, EC 1.8.1.4). Catalysed by dihydrolipoyl dehydrogenase: lpdA (FJK98_24375).
  (3S)-3,6-Diaminohexanoate <=> (3S,5S)-3,5-Diaminohexanoate (R03275, EC 5.4.3.3). Catalysed by beta-lysine 5,6-aminomutase alpha subunit: FJK98_17895; beta-lysine 5,6-aminomutase beta subunit: FJK98_17890.
  (3S,5S)-3,5-Diaminohexanoate <=> (S)-5-Amino-3-oxohexanoic acid. (3S,5S)-3,5-Diaminohexanoate + H2O + NAD+ <=> (S)-5-Amino-3-oxohexanoic acid + Ammonia + NADH + H+ (R03349, EC 1.4.1.11). Catalysed by L-erythro-3,5-diaminohexanoate dehydrogenase: FJK98_17905.
  (S)-5-Amino-3-oxohexanoic acid => Acetoacetate + L-3-Aminobutyryl-CoA. (S)-5-Amino-3-oxohexanoic acid + Acetyl-CoA <=> L-3-Aminobutyryl-CoA + Acetoacetate (R10564, EC 2.3.1.247). Catalysed by 3-keto-5-aminohexanoate cleavage enzyme: FJK98_29675.
  L-3-Aminobutyryl-CoA => Crotonoyl-CoA. L-3-Aminobutyryl-CoA <=> Crotonoyl-CoA + Ammonia (R03030, EC 4.3.1.14). Catalysed by 3-aminobutyryl-CoA ammonia-lyase: FJK98_17885.
  D-Lysine <=> (2R,5S)-2,5-Diaminohexanoate (R02852, EC 5.4.3.3). Catalysed by beta-lysine 5,6-aminomutase alpha subunit: FJK98_17895; beta-lysine 5,6-aminomutase beta subunit: FJK98_17890.
  4-Trimethylammoniobutanal => 4-Trimethylammoniobutanoate. 4-Trimethylammoniobutanal + NAD+ + H2O <=> 4-Trimethylammoniobutanoate + NADH + H+ (R03283, EC 1.2.1.3). Catalysed by aldehyde dehydrogenase (NAD+): FJK98_04315.

## Compounds on the reference map, across all species
Acetyl-CoA; 2-Oxoglutarate; Glycine; Succinate; L-Lysine; Thiamin diphosphate; Butanoyl-CoA; Acetoacetate; 2-Oxoadipate; Acetoacetyl-CoA; L-Pipecolate; 5-Aminopentanoate; N6-(L-1,3-Dicarboxypropyl)-L-lysine; (S)-2,3,4,5-Tetrahydropyridine-2-carboxylate; Carnitine; Glutarate; Glutaryl-CoA; D-Lysine; Crotonoyl-CoA; L-2-Aminoadipate; 5-Aminopentanamide; (R)-2-Hydroxyglutarate; (3S)-3,6-Diaminohexanoate; (S)-3-Hydroxybutanoyl-CoA; 4-Trimethylammoniobutanal; 4-Trimethylammoniobutanoate; (3S,5S)-3,5-Diaminohexanoate; Procollagen 5-hydroxy-L-lysine; (3S)-3-Hydroxy-N6,N6,N6-trimethyl-L-lysine; Cadaverine; Protein lysine; N6-Acetyl-L-lysine; 5-Acetamidopentanoate; (S)-2-Hydroxyglutarate; 6-Amino-2-oxohexanoate; 5-Oxopentanoate; 5-Phosphooxy-L-lysine; (S)-5-Amino-3-oxohexanoic acid; N6,N6,N6-Trimethyl-L-lysine; D-Lysopine; L-2-Aminoadipate 6-semialdehyde; Delta1-Piperideine-2-carboxylate; 5-(D-Galactosyloxy)-L-lysine-procollagen; (2R,5S)-2,5-Diaminohexanoate; L-3-Aminobutyryl-CoA; Protein N6-methyl-L-lysine; Protein N6,N6-dimethyl-L-lysine; Protein N6,N6,N6-trimethyl-L-lysine; 6-Acetamido-2-oxohexanoate; 2-Amino-5-oxohexanoate; [Dihydrolipoyllysine-residue succinyltransferase] S-glutaryldihydrolipoyllysine; 5-Aminopentanal; Enzyme N6-(lipoyl)lysine; Enzyme N6-(dihydrolipoyl)lysine; L-Hydroxylysine; 4-Carboxy-1-hydroxybutyryl-ThPP

## Related pathways
  Citrate cycle (TCA cycle); Lysine biosynthesis; Penicillin and cephalosporin biosynthesis; Biotin metabolism
